Organism: Amborella trichopoda
Source: MapMan bin assignment (PLAZA 5.0)

Genes assigned to this bin (2):
- ATR0594G059
- ATR0693G447

MapMan bin: Solute transport > carrier-mediated transport > MFS superfamily > iron-regulated metal cation transporter (FPN)
Identifier: 24.2.2.13
Parent bin: Solute transport > carrier-mediated transport > MFS superfamily
